L-methionine biosynthesis via salvage pathway in Melipona quadrifasciata

Class: Amino-acid biosynthesis. Proteins placed by automatic annotation (unreviewed entries).

Sub-pathway: L-methionine from S-methyl-5-thio-alpha-D-ribose 1-phosphate
Step 1 of 6: S-methyl-5-thioribose-1-phosphate isomerase (EC 5.3.1.23). Genes: WN51_02499 (A0A0M8ZVG9)
  5-(methylsulfanyl)-alpha-D-ribose 1-phosphate = 5-(methylsulfanyl)-D-ribulose 1-phosphate [RHEA:19989]
Step 3 of 6: acireductone synthase (EC 3.1.3.77). Genes: WN51_04393 (A0A0M8ZX00)
  5-methylsulfanyl-2,3-dioxopentyl phosphate + H2O = 1,2-dihydroxy-5-(methylsulfanyl)pent-1-en-3-one + phosphate [RHEA:21700]
Step 5 of 6: acireductone dioxygenase (Ni(2+)-requiring) (EC 1.13.11.53); acireductone dioxygenase (Fe(2+)-requiring) (EC 1.13.11.54). Genes: WN51_11495 (A0A0N0BK05)
  1,2-dihydroxy-5-(methylsulfanyl)pent-1-en-3-one + O2 = 3-(methylsulfanyl)propanoate + CO + formate + 2 H(+) [RHEA:14161]
  1,2-dihydroxy-5-(methylsulfanyl)pent-1-en-3-one + O2 = 4-methylsulfanyl-2-oxobutanoate + formate + 2 H(+) [RHEA:24504]
